salvigenin biosynthesis

Organism: Arabidopsis thaliana
Source: AraCyc 15.0
This pathway was predicted computationally in this organism.

Identifier: PWY-7325
Pathway class: Flavone Biosynthesis
Linked pathways: naringenin -> flavonoid biosynthesis
Evidence: computational

Summary:
Supporting evidence for this pathway in Arabidopsis thaliana col: Enzyme(s) that catalyzes one or more of the key reactions in this pathway were predicted in Arabidopsis thaliana col. 

Summary from MetaCyc:

Salvigenin is a flavonoid found in sweet basil (Ocimum basilicum) and numerous other plant species [PMID 20804824, 21893325, 22923679]. Flavonoids are found throughout the plant kingdom where they play diverse and important physiological roles [PMID 21880658]. Many of these structurally diverse compounds also have an impact on human health and the enzymes involved in their production are attractive candidates for metabolic engineering [PMID 21732240]. Notably, salvigenin has neuroprotective effects, likely due to its antioxidant activity [PMID 22899171].

Flavone metabolism in basil appears to occur in complex manner. While apigenin appears to be a general precursor of this pathway multiple routes with varying orders of hydroxylation and methylation seem to be involved in the production of salvigenin [PMID 23184958]. A similar pattern is found in the downstream nevadensin biosynthesis pathway [PMID 23747095]. Both of these pathways take place in the peltate trichomes on basil leaves [PMID 23184958].

The pathway has been delineated based on the experimental approach of integrating biochemical, metabolic and transcript data which provide insights into substrate preferences for the various O-methyltransferases and metabolite fluxes within the metabolic network of salvigenin biosynthesis. The occurrence and availability of accumulating intermediates (genkwanin, apigenin-7,4'-dimethyl ether, ladanein, cirsimaritin and salvigenin) and key compounds such as apigenin and scutellarein 7-methyl ether obtained from metabolite profiles in connection with substrate affinities of 7-O (FOMT1+2), 6-O (FOMT4+6), and 4'-O-methyltransferases (FOMT3+5) directs the order of the metabolite decoration with methyl and hydroxyl groups in this pathway and indicates the most favorable biosynthetic route [PMID 22923679].

Reactions in order:
1. (2S)-naringenin + oxygen + NADPH => apigenin + NADP+ + 2 H2O (EC 1.14.13; RXN-7650)
   no enzyme is linked to this step in the database
2. S-adenosyl-L-methionine + apigenin => S-adenosyl-L-homocysteine + genkwanin (EC 2.1.1; RXN-14661)
   enzyme: O-methyltransferase, encoded by AT4G35150.1; evidence: computational
3. genkwanin + oxygen + NADPH + H+ => scutellarein 7-methyl ether + H2O + NADP+ (EC 1.14.13; RXN-14748)
   enzyme: AT2G25160, encoded by AT2G25160.1; evidence: computational
4. S-adenosyl-L-methionine + scutellarein 7-methyl ether => cirsimaritin + S-adenosyl-L-homocysteine + H+ (EC 2.1.1; RXN-15528)
   no enzyme is linked to this step in the database
5. S-adenosyl-L-methionine + cirsimaritin => salvigenin + S-adenosyl-L-homocysteine + H+ (EC 2.1.1; RXN-15530)
   no enzyme is linked to this step in the database
6. S-adenosyl-L-methionine + scutellarein 7-methyl ether => ladanein + S-adenosyl-L-homocysteine + H+ (EC 2.1.1; RXN-15529)
   no enzyme is linked to this step in the database
   follows step 3
7. S-adenosyl-L-methionine + genkwanin => H+ + apigenin-7,4'-dimethyl ether + S-adenosyl-L-homocysteine (EC 2.1.1; RXN-14750)
   no enzyme is linked to this step in the database
   follows step 2
8. apigenin-7,4'-dimethyl ether + oxygen + NADPH + H+ => ladanein + H2O + NADP+ (EC 1.14.13; RXN-14751)
   enzyme: AT2G25160, encoded by AT2G25160.1; evidence: computational
9. S-adenosyl-L-methionine + ladanein => H+ + salvigenin + S-adenosyl-L-homocysteine (EC 2.1.1; RXN-14752)
   no enzyme is linked to this step in the database
   follows step 6, 7

Genes (2): AT4G35150, CYP82F1
